(S)-3-hydroxy-3-methylglutaryl-CoA degradation in Talaromyces rugulosus

Class: Metabolic intermediate metabolism. Proteins placed by automatic annotation (unreviewed entries).

Sub-pathway: acetoacetate from (S)-3-hydroxy-3-methylglutaryl-CoA
Step 1 of 1: hydroxymethylglutaryl-CoA lyase (EC 4.1.3.4). Genes: TRUGW13939_07055 (A0A7H8R4V5), TRUGW13939_11625 (A0A7H8RFG3)
  (3S)-3-hydroxy-3-methylglutaryl-CoA = acetoacetate + acetyl-CoA [RHEA:24404]
